A KEGG organism pathway
Organism: Shigella sonnei Ss046 (Prokaryotes > Bacteria > Enterobacteria > Shigella)
Genes are placed on KEGG's reference pathway by orthology. The organism may not use every step.

Genes
* lacZ (SSON_0299): beta-D-galactosidase [K01190; EC 3.2.1.23]
* ebgA (SSON_3215): evolved beta-D-galactosidase, alpha subunit; cryptic gene [K12111; EC 3.2.1.23]
* ebgC (SSON_3216): evolved beta-D-galactosidase, beta subunit; cryptic gene [K12112]
* SSON_1287: hypothetical protein [K01191; EC 3.2.1.24]
* SSON_1289: putative alpha-mannosidase [K01191; EC 3.2.1.24]

This pathway is Other glycan degradation - Shigella sonnei Ss046.
KEGG pathway ssn00511
Class: Metabolism > Glycan biosynthesis and metabolism
